Organism: Rugamonas rubra. Proteins placed by automatic annotation (unreviewed entries).

Sub-pathway: (R)-pantoate from 3-methyl-2-oxobutanoate
Step 1 of 2: 3-methyl-2-oxobutanoate hydroxymethyltransferase (EC 2.1.2.11). Genes: panB (SAMN02982985_00007, A0A1I4HGN8)
  (6R)-5,10-methylene-5,6,7,8-tetrahydrofolate + 3-methyl-2-oxobutanoate + H2O = 2-dehydropantoate + (6S)-5,6,7,8-tetrahydrofolate [RHEA:11824]
Step 2 of 2: 2-dehydropantoate 2-reductase (EC 1.1.1.169). Genes: SAMN02982985_00499 (A0A1I4I6U1), SAMN02982985_03113 (A0A1I4NT72)
  (R)-pantoate + NADP(+) = 2-dehydropantoate + NADPH + H(+) [RHEA:16233]

Sub-pathway: (R)-pantothenate from (R)-pantoate and beta-alanine
Step 1 of 1: pantoate--beta-alanine ligase (AMP-forming) (EC 6.3.2.1). Genes: panC (SAMN02982985_02050, A0A1I4LMA6)
  (R)-pantoate + beta-alanine + ATP = (R)-pantothenate + AMP + diphosphate + H(+) [RHEA:10912]

Pathway: (R)-pantothenate biosynthesis (cofactor biosynthesis) in Rugamonas rubra.
